Metabolic network rhea_KORVE of Koribacter versatilis (strain Ellin345): one group of reactions.

- beta-ketoacyl-[acyl-carrier-protein] synthase III: 3-oxobutanoyl-[ACP] + CoA + CO2 <=> acetyl-CoA + carboxyacetyl-[acyl-carrier protein] [generic compartment 1]. Genes: Acid345_2017
- lipoyl(octanoyl) transferase: octanoyl-[ACP] + L-lysyl-[protein] <=> holo-[ACP] + N(6)-octanoyl-L-lysyl-[protein] [generic compartment 1]. Genes: Acid345_4305
- N(6)-L-threonylcarbamoyladenine synthase: adenosine(37) in tRNA + L-threonylcarbamoyladenylate <=> N(6)-L-threonylcarbamoyladenosine(37) in tRNA + AMP [generic compartment 1]. Genes: Acid345_0494
- phosphate acyltransferase: a fatty acyl-[ACP] + phosphate <=> holo-[ACP] + an acyl phosphate [generic compartment 1]. Genes: Acid345_4145
- UDP-3-O-(3-hydroxymyristoyl)glucosamine N-acyltransferase: holo-[ACP] + a UDP-2-N,3-O-bis[(3R)-3-hydroxyacyl]-alpha-D-glucosamine <=> a (3R)-hydroxyacyl-[ACP] + a UDP-3-O-[(3R)-3-hydroxyacyl]-alpha-D-glucosamine [generic compartment 1]. Genes: Acid345_1935 or Acid345_2345
- glucosamine-1-phosphate N-acetyltransferase: acetyl-CoA + alpha-D-glucosamine 1-phosphate <=> CoA + N-acetyl-alpha-D-glucosamine 1-phosphate + H(+) [generic compartment 1]. Genes: Acid345_1714
- acyl phosphate:glycerol-3-phosphate acyltransferase: a 1-acyl-sn-glycero-3-phosphate + phosphate <=> an acyl phosphate + sn-glycerol 3-phosphate [generic compartment 1]. Genes: Acid345_2138

Group: Transferases: acyltransferases (EC 2.3)
